beta-Alanine metabolism - Metabacillus dongyingensis
KEGG pathway mdg00410
Organism: Metabacillus dongyingensis (Prokaryotes > Bacteria > Bacilli > Metabacillus)
Genes are placed on KEGG's reference pathway by orthology. The organism may not use every step.
Class: Metabolism > Metabolism of other amino acids

## Pyrimidine degradation, uracil => beta-alanine, thymine => 3-aminoisobutanoate (module M00046, partly present)
(1) Uracil <=> 5,6-Dihydrouracil. 5,6-Dihydrouracil + NAD+ <=> Uracil + NADH + H+ (R00977, EC 1.3.1.1). Catalysed by dihydropyrimidine dehydrogenase (NAD+) subunit PreA: preA (K8L98_09740).
(2) 5,6-Dihydrouracil <=> 3-Ureidopropionate. 5,6-Dihydrouracil + H2O <=> 3-Ureidopropionate (R02269, EC 3.5.2.2). Catalysed by dihydropyrimidinase: hydA (K8L98_09745).
(3) 3-Ureidopropionate <=> beta-Alanine. 3-Ureidopropionate + H2O <=> beta-Alanine + CO2 + Ammonia (R00905, EC 3.5.1.6). Catalysed by beta-ureidopropionase: K8L98_09730; beta-ureidopropionase / N-carbamoyl-L-amino-acid hydrolase: K8L98_12575, K8L98_24410.
(4) New starting compound: Thymine => (R)-5,6-Dihydrothymine. (R)-5,6-Dihydrothymine + NAD+ <=> Thymine + NADH + H+ (R11026, EC 1.3.1.1). Catalysed by dihydropyrimidine dehydrogenase (NAD+) subunit PreA: preA.
(5) (R)-5,6-Dihydrothymine => (R)-3-Ureidoisobutyrate. (R)-5,6-Dihydrothymine + H2O <=> (R)-3-Ureidoisobutyrate (R03055, EC 3.5.2.2). Catalysed by dihydropyrimidinase: hydA.
(6) (R)-3-Ureidoisobutyrate => (R)-3-Amino-2-methylpropanoate. (R)-3-Ureidoisobutyrate + H2O <=> (R)-3-Amino-2-methylpropanoate + CO2 + Ammonia (R04666, EC 3.5.1.6). Catalysed by beta-ureidopropionase: K8L98_09730; beta-ureidopropionase / N-carbamoyl-L-amino-acid hydrolase: K8L98_12575, K8L98_24410.

## Further reactions
  Propanoyl-CoA <=> Propenoyl-CoA. Electron-transferring flavoprotein + Propanoyl-CoA <=> Reduced electron-transferring flavoprotein + Propenoyl-CoA (R04432, EC 1.3.8.1). Catalysed by butyryl-CoA dehydrogenase: K8L98_23955.
  3-Oxopropanoate => Acetyl-CoA. 3-Oxopropanoate + CoA + NAD+ <=> Acetyl-CoA + CO2 + NADH + H+ (R00705, EC 1.2.1.18, 1.2.1.27). Catalysed by malonate-semialdehyde dehydrogenase (acetylating) / methylmalonate-semialdehyde dehydrogenase: K8L98_05325, K8L98_09765, UNJ81094.1.
  3-Oxopropanoate => Acetyl-CoA. 3-Oxopropanoate + CoA + NADP+ <=> Acetyl-CoA + CO2 + NADPH + H+ (R00706, EC 1.2.1.18). Catalysed by malonate-semialdehyde dehydrogenase (acetylating) / methylmalonate-semialdehyde dehydrogenase: K8L98_05325, K8L98_09765, UNJ81094.1.
  beta-Alanine <=> 3-Oxopropanoate. beta-Alanine + 2-Oxoglutarate <=> 3-Oxopropanoate + L-Glutamate (R00908, EC 2.6.1.19). Catalysed by 4-aminobutyrate aminotransferase: K8L98_14630.
  beta-Alanine => Pantothenate. ATP + (R)-Pantoate + beta-Alanine <=> AMP + Diphosphate + Pantothenate (R02473, EC 6.3.2.1). Catalysed by pantoate--beta-alanine ligase: panC (K8L98_16315).
  L-Aspartate => beta-Alanine. L-Aspartate <=> beta-Alanine + CO2 (R00489, EC 4.1.1.11). Catalysed by aspartate 1-decarboxylase: panD (K8L98_16310).
  3-Aminopropanal => beta-Alanine. 3-Aminopropanal + NAD+ + H2O <=> beta-Alanine + NADH + H+ (R00904, EC 1.2.1.3). Catalysed by aldehyde dehydrogenase (NAD+): K8L98_01220, K8L98_13855.
  4-Aminobutyraldehyde => 4-Aminobutanoate. 4-Aminobutyraldehyde + NAD+ + H2O <=> 4-Aminobutanoate + NADH + H+ (R02549, EC 1.2.1.3). Catalysed by aldehyde dehydrogenase (NAD+): K8L98_01220, K8L98_13855.

## Compounds on the reference map, across all species
Acetyl-CoA; L-Aspartate; Malonyl-CoA; beta-Alanine; Propanoyl-CoA; Uracil; L-Histidine; 3-Oxopropanoate; Spermidine; 4-Aminobutanoate; Malonate; Carnosine; 5,6-Dihydrouracil; 4-Aminobutyraldehyde; Spermine; Propynoate; Pantothenate; Propenoyl-CoA; 1,3-Diaminopropane; 3-Hydroxypropanoate; N-Acetyl-beta-alanine; beta-Alanyl-N(pi)-methyl-L-histidine; beta-Alanyl-CoA; 3-Ureidopropionate; D-4'-Phosphopantothenate; Quinolinate; beta-Alanyl-L-arginine; beta-Alanyl-L-lysine; 3-Aminopropanal; 3-Hydroxypropionyl-CoA; beta-Nitropropanoate; 3-Aminopropiononitrile

## Related pathways
  Fatty acid biosynthesis; Pyrimidine metabolism; Alanine, aspartate and glutamate metabolism; Arginine and proline metabolism; Cyanoamino acid metabolism; Propanoate metabolism; Pantothenate and CoA biosynthesis
